MapMan bin: External stimuli response > toxic compounds > arsenic
Species: Sorghum bicolor
Database: MapMan bin assignment (PLAZA 5.0)
Identifier: 26.7.2
Parent bin: External stimuli response > toxic compounds
Child terms with annotated genes: External stimuli response > toxic compounds > arsenic > arsenate reductase (ACR2) (2); External stimuli response > toxic compounds > arsenic > arsenate reductase (HAC) (5); External stimuli response > toxic compounds > arsenic > glutathione-mediated detoxification (6); External stimuli response > toxic compounds > arsenic > vacuolar sequestration (1)

External stimuli response > toxic compounds > arsenic > arsenate reductase (ACR2) (2):
LOC8058784, LOC8078032

External stimuli response > toxic compounds > arsenic > arsenate reductase (HAC) (5):
- LOC110436223 (thiosulfate sulfurtransferase 16, chloroplastic-like)
- LOC8066474 (thiosulfate sulfurtransferase 18)
- LOC8069212 (thiosulfate sulfurtransferase 16, chloroplastic)
- LOC8069213 (thiosulfate sulfurtransferase 16, chloroplastic)
- LOC8076082 (thiosulfate sulfurtransferase 16, chloroplastic)

External stimuli response > toxic compounds > arsenic > glutathione-mediated detoxification (6):
LOC8079537, LOC110432973, LOC110430294, LOC8080495, LOC110431693, LOC8084895

External stimuli response > toxic compounds > arsenic > vacuolar sequestration (1):
- LOC8066798 (ABC transporter C family member 2)
